One subsystem of Gut microbiome atlas model msp_0615, a genome-scale metabolic model of unclassified Oscillospiraceae (metagenomic species pangenome msp_0615): 8 reactions.
The model file names no subsystems; reactions are grouped by the subsystem or pathway that their identifiers have in BiGG, VMH, KEGG or MetaCyc, so a group may be only a fragment of its pathway.

reaction | equation | compartment | EC | gene rule | PMID
Propanoate:CoA ligase (ADP-forming) | ATP + CoA + Propionate <=> ADP + Phosphate + Propionyl-CoA | cytosol | 6.2.1.13 | - | -
acetyl-CoA:phosphate acetyltransferase | Phosphate + H+ + Propionyl-CoA <=> CoA + Propionyl phosphate | cytosol | 2.3.1.8 | - | -
2-oxobutanoate:ferredoxin 2-oxidoreductase (CoA-propanoylating) | CoA + 2-Oxobutyrate + 2 Oxidizedferredoxin <=> CO2 + 2 H+ + Propionyl-CoA + 2 Reducedferredoxin | cytosol | 1.2.7.1, 1.2.7.2 | - | -
Glycerone-phosphate phospho-lyase | Glycerone-phosphate => Phosphate + H+ + 2-Oxopropanal | cytosol | 4.2.3.3 | - | -
Acetoacetyl-CoA:acetate CoA-transferase | Acetate + Acetoacetyl-CoA <=> Acetyl-CoA + Acetoacetate | cytosol | 2.8.3.8 | - | -
Propane-1,2-diol:NAD+ oxidoreductase | NADH + H+ + L-Lactaldehyde => NAD + 1,2-Propanediol | cytosol | 1.1.1.77 | - | -
Lactoyl-CoA hydro-lyase | Lactoyl-CoA <=> H2O + Acrylyl-CoA | cytosol | 4.2.1.54 | - | -
Acetyl-CoA:formate C-acetyltransferase | CoA + 2-Oxobutyrate => Formate + Propionyl-CoA | cytosol | 2.3.1.54 | - | -

Subsystem: Propanoate metabolism